A KEGG organism pathway
Organism: Enterococcus devriesei (Prokaryotes > Bacteria > Bacilli > Enterococcus)
Derived from the reference map by orthology, which does not show that the pathway is active here.
Only part of this genome's gene assignments is listed here.

Reaction sequence 1 (genes listed for only part of it)
(1) Pyruvate => (R)-2-Methylmalate. Reaction R07399.
(2) (R)-2-Methylmalate <=> 2-Methylmaleate. (R)-2-Methylmalate <=> 2-Methylmaleate + H2O (R03896, EC 4.2.1.35). Catalysed by 3-isopropylmalate/(R)-2-methylmalate dehydratase large subunit: leuC (AAEO79_09935); 3-isopropylmalate/(R)-2-methylmalate dehydratase small subunit: leuD (AAEO79_09940).
(3) 2-Methylmaleate <=> D-erythro-3-Methylmalate. 2-Methylmaleate + H2O <=> D-erythro-3-Methylmalate (R03898, EC 4.2.1.35). Catalysed by 3-isopropylmalate/(R)-2-methylmalate dehydratase large subunit: leuC; 3-isopropylmalate/(R)-2-methylmalate dehydratase small subunit: leuD.
(4) D-erythro-3-Methylmalate <=> 2-Oxobutanoate. 2-Oxobutanoate + CO2 + NADH + H+ <=> D-erythro-3-Methylmalate + NAD+ (R00994, EC 1.1.1.85). Catalysed by 3-isopropylmalate dehydrogenase: leuB (AAEO79_09930).

Further reactions
  Pyruvate => (S)-2-Acetolactate. (S)-2-Acetolactate + CO2 <=> 2 Pyruvate (R00226, EC 2.2.1.6). Catalysed by acetolactate synthase I/II/III large subunit: ilvB (AAEO79_07565), alsS (AAEO79_07895); acetolactate synthase I/III small subunit: ilvN (AAEO79_07560).
  (S)-2-Acetolactate => (R)-Acetoin. (S)-2-Acetolactate <=> (R)-Acetoin + CO2 (R02948, EC 4.1.1.5). Catalysed by acetolactate decarboxylase: budA (AAEO79_07890).

Name of this pathway: C5-Branched dibasic acid metabolism - Enterococcus devriesei
KEGG pathway ede00660
Class: Metabolism > Carbohydrate metabolism
